L-serine biosynthesis in Pseudoalteromonas porphyrae

Class: Amino-acid biosynthesis. Proteins placed by automatic annotation (unreviewed entries).

Sub-pathway: L-serine from 3-phospho-D-glycerate
Step 1 of 3: phosphoglycerate dehydrogenase (EC 1.1.1.95); 2-oxoglutarate reductase (EC 1.1.1.399). Genes: ADS77_07115 (A0A0N0M059)
  (2R)-3-phosphoglycerate + NAD(+) = 3-phosphooxypyruvate + NADH + H(+) [RHEA:12641]
  (R)-2-hydroxyglutarate + NAD(+) = 2-oxoglutarate + NADH + H(+) [RHEA:49612]
Step 2 of 3: phosphoserine transaminase (EC 2.6.1.52). Genes: serC (ADS77_06420, A0A0N1EM41)
  O-phospho-L-serine + 2-oxoglutarate = 3-phosphooxypyruvate + L-glutamate [RHEA:14329]
  4-(phosphooxy)-L-threonine + 2-oxoglutarate = (R)-3-hydroxy-2-oxo-4-phosphooxybutanoate + L-glutamate [RHEA:16573]
Step 3 of 3: phosphoserine phosphatase (EC 3.1.3.3). Genes: ADS77_13195 (A0A0N1ES11)
  O-phospho-L-serine + H2O = L-serine + phosphate [RHEA:21208]
  O-phospho-D-serine + H2O = D-serine + phosphate [RHEA:24873]
